DEx/H-box helicases activate type I IFN and inflammatory cytokines production

Organism: Sus scrofa
Source: Reactome R-SSC-3134963

Inferred computationally, by protein orthology, from the curated human pathway; names of forms and residue numbers follow that pathway's proteins.

PMID: 20696886

Parent pathway: Cytosolic sensors of pathogen-associated DNA

Steps, following the curated links (steps without a link are placed after those that make their inputs):

1. DHX36 binds DNA
DHX36 + Unmethylated CpG DNA -> DHX36:CpG
Compartment: cytosol
Where:
  DHX36:CpG = complex of DHX36, Unmethylated CpG DNA
PMID: 20696886
Leads to: step 3

2. DHX9 binds DNA
DHX9 + Unmethylated CpG DNA -> DHX9:CpG
Compartment: cytosol
Where:
  DHX9:CpG = complex of DHX9, Unmethylated CpG DNA
PMID: 20696886
Leads to: step 3

3. DHX36 or DHX9 binds MyD88
DHX9/DHX36:CpG + 2 MYD88 -> DHX9/DHX36:CpG:MyD88
Compartment: cytosol
Where:
  DHX9/DHX36:CpG = any of DHX36:CpG, DHX9:CpG
  DHX9/DHX36:CpG:MyD88 = any of DHX36:CpG:MyD88, DHX9:CpG:MyD88
  DHX36:CpG:MyD88 = complex of DHX36:CpG, MYD88
  DHX9:CpG:MyD88 = complex of DHX9:CpG, MYD88
PMID: 20696886

4. p-IRF7:p-IRF7 translocates to the nucleus
p-2S-IRF7:p-2S-IRF7 [cytosol] -> 2xp-S477,S479-IRF7 [nucleoplasm]
Activated by: DHX36:CpG:MyD88 [cytosol]
Where:
  p-2S-IRF7:p-2S-IRF7 = complex of 2 phospho-Irf7 (IRF7)
  phospho-Irf7 (IRF7): with O-phospho-L-serine at 477, O-phospho-L-serine at 479
  2xp-S477,S479-IRF7 = complex of 2 phospho-Irf7 (IRF7)
PMID: 20696886, 11073981, 20043992
Follows, from another pathway: Dimerization of p-IRF7 (in TRAF6 mediated IRF7 activation in TLR7/8 or 9 signaling)

5. NFkB complex translocates from the cytosol to the nucleus
NFKB1(1-433), NFKB2(1-454):RELA [cytosol] -> NFKB1(1-433), NFKB2(1-454):RELA [nucleoplasm]
Activated by: DHX9:CpG:MyD88 [cytosol]
Where:
  NFKB1(1-433), NFKB2(1-454):RELA = complex of NFkB, RELA
  NFkB = any of NFKB1(1-433), NFKB2_tv2(1-454)
PMID: 20696886, 19590578, 15145317, 16056267
Follows, from another pathway: Active IKK Complex phosphorylates NF-kappa-B inhibitor (in TRAF6 mediated NF-kB activation)

Participating genes (7): DHX36, DHX9, IRF7, MYD88, NFKB1, NFKB2, RELA